L-arginine degradation via ADI pathway in Leptotrichia buccalis C-1013-b

Class: Amino-acid degradation. Proteins placed by automatic annotation (unreviewed entries).

Sub-pathway: carbamoyl phosphate from L-arginine
Step 2 of 2: ornithine carbamoyltransferase (EC 2.1.3.3). Genes: arcB (Lebu_0638, C7N8R5)
  carbamoyl phosphate + L-ornithine = L-citrulline + phosphate + H(+) [RHEA:19513]
